Organism: Photobacterium galatheae. Proteins placed by automatic annotation (unreviewed entries).

Member: beta-ketoacyl-[acyl-carrier-protein] synthase III (EC 2.3.1.180). Genes: fabH (EA58_10670, A0A066RQR9)
  malonyl-[ACP] + acetyl-CoA + H(+) = 3-oxobutanoyl-[ACP] + CO2 + CoA [RHEA:12080]
Member: 3-hydroxyacyl-[acyl-carrier-protein] dehydratase (EC 4.2.1.59); trans-2-decenoyl-[acyl-carrier-protein] isomerase (EC 5.3.3.14). Genes: fabA (EA58_10400, A0A066RQM5)
  a (3R)-hydroxyacyl-[ACP] = a (2E)-enoyl-[ACP] + H2O [RHEA:13097]
  (3R)-hydroxydecanoyl-[ACP] = (2E)-decenoyl-[ACP] + H2O [RHEA:41860]
  (2E)-decenoyl-[ACP] = (3Z)-decenoyl-[ACP] [RHEA:23568]
Other members. Genes: EA58_08610 (A0A066RNM5), EA58_15590 (A0A066RSZ3), EA58_09610 (A0A066RWK3)

Pathway: fatty acid biosynthesis (lipid metabolism) in Photobacterium galatheae.
